MapMan bin: RNA processing > pre-mRNA splicing > U12-type-intron-specific minor spliceosome > U11 small nuclear ribonucleoprotein particle (snRNP) > protein factor (U11-59K)
Species: Trochodendron aralioides
Database: MapMan bin assignment (PLAZA 5.0)
Identifier: 16.2.4.1.3
Parent bin: RNA processing > pre-mRNA splicing > U12-type-intron-specific minor spliceosome > U11 small nuclear ribonucleoprotein particle (snRNP)

Genes assigned to this bin (1):
- TAR375G0148
